# Coenzyme metabolism > prenylquinone biosynthesis > plastoquinone biosynthesis > homogentisate solanesyltransferase (HST)

Organism: Populus trichocarpa
Source: MapMan bin assignment (PLAZA 5.0)

Genes assigned to this bin (1):
- LOC7479502 (homogentisate solanesyltransferase, chloroplastic)

Identifier: 7.8.4.1
Parent bin: Coenzyme metabolism > prenylquinone biosynthesis > plastoquinone biosynthesis
